Organism: Brassica napus
Source: MapMan bin assignment (PLAZA 5.0)

NACK-PQR signalling pathway (34):
A01p08350, A03p13300, A03p24470, A03p31990, A03p56470, A04p02030, A04p34260, A05p03990, A05p06030, A05p41980, A06p05820, A06p21310, A06p26610, A09p27830, A09p59980, A09p66140, A10p13940, C01p09390, C03p00080, C03p15570, C03p29160, C03p39010, C03p67900, C03p70100, C04p04740,
C04p06960, C04p72080, C05p07030, C05p61230, C07p54690, C08p43430, C08p50300, C09p35250, C09p48190

Katanin ATP-dependent microtubule severing complex (13):
C04p27210, A02p23630, A01p30080, A09p64520, C08p48320, C03p04300, A03p03820, A06p34410, C02p37390, A07p26620, C07p44130, C01p38140, C06p29090

MapMan bin: Cell cycle organisation > cytokinesis > phragmoplast disassembly
Identifier: 13.4.4
Parent bin: Cell cycle organisation > cytokinesis
Child terms with annotated genes: Cell cycle organisation > cytokinesis > phragmoplast disassembly > NACK-PQR signalling pathway (34); Cell cycle organisation > cytokinesis > phragmoplast disassembly > Katanin ATP-dependent microtubule severing complex (13)
